# hypogonadotropic hypogonadism 9 with or without anosmia

Organism: Mus musculus
Source: Rat Genome Database disease ontology annotations
Evidence codes: ISO sequence orthology

A hypogonadotropic hypogonadism that is characterized by autosomal dominant inheritance and has material basis in heterozygous mutation in the NELF gene on chromosome 9q34, sometimes in association with mutation in another gene.

Genes annotated directly (1):
- Nsmf (NMDA receptor synaptonuclear signaling and neuronal migration factor): ISO from OMIM; ISO from ClinVar PMID:25741868

Identifier: DOID:0090085
Synonyms: HH9; NSMF-RELATED CONDITION
Parent terms: is a autosomal dominant disease; is a hypogonadotropic hypogonadism; is a Olfaction Disorders
